Scapulohumeral Muscular Dystrophy
Mus musculus, Rat Genome Database disease ontology annotations

Identifier: DOID:9006386
Parent terms: is a facioscapulohumeral muscular dystrophy
Evidence codes: ISO sequence orthology

Genes annotated directly (2):
- Xk (X-linked Kx blood group antigen, Kell and VPS13A binding protein): ISO from ClinVar PMID:25741868
- Smchd1 (SMC hinge domain containing 1): ISO from ClinVar PMID:25741868
